Organism: Rattus norvegicus (translated from human by orthology)

Regulation collected from pathway and interaction resources:
- Scyl1 (N-terminal kinase-like protein) acts on [this gene product] [HINT, HPRD, PhosphoPoint; PMID 30631079, 12783284]
- A0A0G2JSI8 regulates transcription of [this gene product] [HTRIdb; PMID 20610535]
- Binding partners, no direction known: Rchy1 [HINT, HPRD, Lit-BM-17; PMID 15781263, 20452352, 21988832]

Target: A0A8I6AFD7
Identifier: A0A8I6AFD7